Isoleucine Biosynthesis (SMP0644525, PW684870)

Organism: Escherichia coli (strain 55989 / EAEC)
Category: Metabolite Pathway / Metabolic
Propagated by homology from SMP0000838

Description:
Isoleucine biosynthesis begins with L-threonine from the threonine biosynthesis pathway. L-threonine interacts with threonine dehydratase biosynthetic releasing water, a hydrogen ion and (2Z)-2-aminobut-2-enoate. The latter is isomerized into a 2-iminobutanoate which interacts with water and a hydrogen ion spontaneously, resulting in the release of ammonium and 2-ketobutyric acid. 2-ketobutyric acid reacts with pyruvic acid and hydrogen ions through an acetohydroxybutanoate synthase / acetolactate synthase 2 resulting in carbon dioxide and (S)-2-Aceto-2-hydroxybutanoic acid. (S)-2-Aceto-2-hydroxybutanoic acid is reduced by an NADPH driven acetohydroxy acid isomeroreductase releasing NADP and acetohydroxy acid isomeroreductase. The latter compound is dehydrated by a dihydroxy acid dehydratase resulting in 3-methyl-2-oxovaleric acid. This compound reacts in a reversible reaction with L-glutamic acid through a Branched-chain-amino-acid aminotransferase resulting in oxoglutaric acid and L-isoleucine. L-isoleucine can also be transported into the cytoplasm through two different methods: a branched chain amino acid ABC transporter or a branched chain amino acid transporter BrnQy.

Compounds and other labels in the diagram:
 (2Z)-2-aminobut-2-enoate; (R) 2,3-Dihydroxy-3-methylvalerate; (S)-2-Aceto-2-hydroxybutanoic acid; 2-iminobutanoate; 2-Keto-3-methyl-valerate; 2-Ketobutyric acid; 3-Methyl-2-oxovaleric acid; Amino acid; Ammonium; L-Glutamic acid; L-Isoleucine; L-Threonine; NADP; NADPH; Oxoglutaric acid; Protein; Pyruvic acid

Reactions among these elements:
1.  (2Z)-2-aminobut-2-enoate => 2-iminobutanoate
2. 2-iminobutanoate + Water + Hydrogen Ion => Ammonium + 2-Ketobutyric acid
3. 3-Methyl-2-oxovaleric acid <=> 2-Keto-3-methyl-valerate